S-adenosyl-L-methionine biosynthesis in Arcanobacterium bovis

Class: Amino-acid biosynthesis. Proteins placed by automatic annotation (unreviewed entries).

Sub-pathway: S-adenosyl-L-methionine from L-methionine
Step 1 of 1: methionine adenosyltransferase (EC 2.5.1.6). Genes: metK (EZJ44_03215, A0A4V2KR83)
  L-methionine + ATP + H2O = S-adenosyl-L-methionine + phosphate + diphosphate [RHEA:21080]
